A KEGG organism pathway
Organism: Serratia surfactantfaciens (Prokaryotes > Bacteria > Enterobacteria > Serratia)
Derived from the reference map by orthology, which does not show that the pathway is active here.
Only part of this genome's gene assignments is listed here.

Reaction sequence 1 (genes listed for only part of it):
Step 1: D-Ribulose 5-phosphate <=> D-Arabinose 5-phosphate. D-Arabinose 5-phosphate <=> D-Ribulose 5-phosphate (R01530, EC 5.3.1.13). Catalysed by arabinose-5-phosphate isomerase: ATE40_018165.
Step 2: D-Arabinose 5-phosphate => 3-Deoxy-D-manno-octulosonate 8-phosphate. 3-Deoxy-D-manno-octulosonate 8-phosphate + Orthophosphate <=> Phosphoenolpyruvate + D-Arabinose 5-phosphate + H2O (R03254, EC 2.5.1.55). Catalysed by 2-dehydro-3-deoxyphosphooctonate aldolase (KDO 8-P synthase): ATE40_006650.
Step 3: 3-Deoxy-D-manno-octulosonate 8-phosphate => 3-Deoxy-D-manno-octulosonate. Reaction R03350.
Step 4: 3-Deoxy-D-manno-octulosonate => CMP-3-deoxy-D-manno-octulosonate. Reaction R03351.

Reaction sequence 2:
Step 1: UDP-N-acetyl-alpha-D-glucosamine <=> UDP-N-acetyl-D-mannosamine (R00420, EC 5.1.3.14). Catalysed by UDP-N-acetylglucosamine 2-epimerase (non-hydrolysing): ATE40_021540.
Step 2: UDP-N-acetyl-D-mannosamine => UDP-N-acetyl-D-mannosaminouronate. UDP-N-acetyl-D-mannosamine + 2 NAD+ + H2O <=> UDP-N-acetyl-D-mannosaminouronate + 2 NADH + 2 H+ (R03317, EC 1.1.1.336). Catalysed by UDP-N-acetyl-D-mannosaminuronic acid dehydrogenase: wecC (ATE40_021545).

Further reactions:
- UDP-glucose => UDP-glucuronate. UDP-glucose + H2O + 2 NAD+ <=> UDP-glucuronate + 2 NADH + 2 H+ (R00286, EC 1.1.1.22). Catalysed by UDPglucose 6-dehydrogenase: ATE40_010220.
- UDP-L-Ara4O => UDP-L-Ara4N. UDP-L-Ara4O + L-Glutamate <=> UDP-L-Ara4N + 2-Oxoglutarate (R07659, EC 2.6.1.87). Catalysed by UDP-4-amino-4-deoxy-L-arabinose-oxoglutarate aminotransferase: ATE40_007620.
- D-glycero-beta-D-manno-Heptose 1,7-bisphosphate => D-glycero-beta-D-manno-Heptose 1-phosphate. D-glycero-beta-D-manno-Heptose 1,7-bisphosphate + H2O <=> D-glycero-beta-D-manno-Heptose 1-phosphate + Orthophosphate (R05647, EC 3.1.3.82). Catalysed by D-glycero-D-manno-heptose 1,7-bisphosphate phosphatase: ATE40_016035.
- D-glycero-alpha-D-manno-Heptose 1,7-bisphosphate => D-glycero-alpha-D-manno-Heptose 1-phosphate. D-glycero-alpha-D-manno-Heptose 1,7-bisphosphate + H2O <=> D-glycero-alpha-D-manno-Heptose 1-phosphate + Orthophosphate (R09771, EC 3.1.3.83). Catalysed by D-glycero-D-manno-heptose 1,7-bisphosphate phosphatase: ATE40_016035.
- D-Mannose 1-phosphate <=> GDP-mannose. GTP + D-Mannose 1-phosphate <=> Diphosphate + GDP-mannose (R00885, EC 2.7.7.13). Catalysed by mannose-1-phosphate guanylyltransferase: ATE40_004665.
- D-Glucose 1-phosphate <=> UDP-glucose. UTP + D-Glucose 1-phosphate <=> Diphosphate + UDP-glucose (R00289, EC 2.7.7.9). Catalysed by UTP--glucose-1-phosphate uridylyltransferase: ATE40_004605.
- N-Acetyl-alpha-D-glucosamine 1-phosphate => UDP-N-acetyl-alpha-D-glucosamine. UTP + N-Acetyl-alpha-D-glucosamine 1-phosphate <=> Diphosphate + UDP-N-acetyl-alpha-D-glucosamine (R00416, EC 2.7.7.23). Catalysed by bifunctional UDP-N-acetylglucosamine pyrophosphorylase / glucosamine-1-phosphate N-acetyltransferase: ATE40_020800.

The pathway described above: O-Antigen nucleotide sugar biosynthesis - Serratia surfactantfaciens
KEGG pathway ssur00541
Class: Metabolism > Glycan biosynthesis and metabolism

Modules complete in this genome:
- CMP-KDO biosynthesis, ribulose-5P => CMP-KDO (M00063)
- ADP-LDmanHep biosynthesis, sedoheptulose-7P => ADP-LDmanHep (M00064)
- Und-P-alpha-L-Ara4N biosynthesis, UDP-Glc => UDP-L-Ara4FN => Und-P-alpha-L-Ara4N (M00761)
- UDP-ManNAcA biosynthesis, UDP-GlcNAc => UDP-ManNAcA (M01014)
